D-myo-inositol (1,4,5)-trisphosphate biosynthesis

Organism: Phyllostachys edulis
Source: MosobambooCyc enzyme list, placed on PMN pathways by enzyme name (computationally predicted pathway/genome database)

Identifier: PWY-6351
Synonyms: IP3 biosynthesis
Pathway class: Cyclitol Biosynthesis
Linked pathways: D-myo-inositol (1,4,5)-trisphosphate -> D-myo-inositol (1,3,4)-trisphosphate biosynthesis; myo-inositol -> myo-inositol biosynthesis
Evidence in the reference record: computational

Summary (from the reference record of this pathway):
General Background myo-Inositol-containing phospholipids play an important role in the control of cellular functions within eukaryotic cells, being part of the intracellular signal transductions pathways from various regulators, including hormones, neurotransmitters, growth factors, and serum [PMID 164246]. When these regulators interact with their receptors in cell membranes, they induce the hydrolysis of certain phosphoinositides to produce second messenger molecules. A particularly important reaction is the cleavage of 1-phosphatidyl-1D-myo-inositol 4,5-bisphosphate, which produces two important secondary messaengers. One of the cleavage products, D-myo-inositol (1,4,5)-trisphosphate, mobilizes Ca2+ ions from intracellular vesicular stores [PMID 6605482, 6146314] while the other product, 1,2-diacyl-sn-glycerol, activates protein kinase C [PMID 438153, 6232463], resulting in a variety of biochemical and pharmacological responses. The second messengers derived from inositol phospholipids are crucial for initiation of cellular activation, proliferation, differentiation and apoptosis. Variability in the sensitivity of individual receptors to D-myo-inositol (1,4,5)-trisphosphate is a key factor that determines whether transient fluxes of Ca2+ release are destined to remain a localized phenomenon, or instead are recruited to produce calcium waves that sweep across the cell. About This Pathway Phosphatidylinositol is synthesized from CDP-diacylglycerol and myo-inositol by phosphatidylinositol synthase. This compound can be phosphorylated by several kinases. In this pathway, it is converted by phosphatidylinositol 4-kinase enzymes to phosphatidylinositol 4-phosphate, which is phosphorylated again by phosphatidylinositol-4-phosphate 5-kinases to form phosphatidylinositol 4,5-bisphosphate. Even though it has been shown that phosphatidylinositol 4,5-bisphosphate is also synthesized from phosphatidylinositol 5-phosphate [PMID 9367159], it is generally accepted that the majority of the phosphatidylinositol 4,5-bisphosphate in mammalian cells comes from phosphatidylinositol 4-phosphate phosphorylation [PMID 12897244]. The last step in this pathway, which is the most important, is catalyzed by phospholipase C enzymes. These enzymes, acting in response to receptor activation, cleave phosphatidylinositol-4,5-bisphosphate to 1,2-diacylglycerol (DAG) and D-myo-inositol (1,4,5)-trisphosphate (IP3). This signal transduction pathway is common to all eukaryotes, and these enzymes are found from yeast to mammals [PMID 4301226]. However, while yeast only have one or two isoform for each enzyme, mammals have very many isoforms (not all of which are presented here) that are expressed in different tissues and under different circumstances. The presence of so many isoforms enables the transducton of multiple signals without interference in complex networks of signaling cascades that are not yet well understood [PMID 18341203]. For example, humans have at least four isoforms of phosphatidylinositol 4-kinase, four isoforms of phosphatidylinositol-4-phosphate 5-kinase, and eleven isoforms of phospholipase C enzymes that belong to at least six distinct classes [PMID 11395409, 12117804, 17895620].

Reaction steps:
1. a CDP-diacylglycerol + myo-inositol => a 1-phosphatidyl-1D-myo-inositol + CMP + H+ (EC 2.7.8.11; 2.7.8.11-RXN)
   enzyme: phosphatidylinositol synthase, encoded by PH02Gene14589, PH02Gene05601, PH02Gene11521
2. a 1-phosphatidyl-1D-myo-inositol + ATP => a 1-phosphatidyl-1D-myo-inositol 4-phosphate + ADP + H+ (EC 2.7.1.67; 1-PHOSPHATIDYLINOSITOL-KINASE-RXN)
   enzyme: phosphatidylinositol 4-kinase, encoded by PH02Gene13957, PH02Gene09920, PH02Gene28938, PH02Gene32808, PH02Gene13196, PH02Gene44892, PH02Gene05954, PH02Gene01252, PH02Gene33232, PH02Gene13904, PH02Gene47594, PH02Gene01207, PH02Gene21541, PH02Gene23887, PH02Gene33373, PH02Gene20585, PH02Gene40267, PH02Gene43473, PH02Gene00375, PH02Gene12227, PH02Gene15852, PH02Gene25837, PH02Gene50780, PH02Gene10814
3. a 1-phosphatidyl-1D-myo-inositol 4-phosphate + ATP => a 1-phosphatidyl-1D-myo-inositol 4,5-bisphosphate + ADP + H+ (EC 2.7.1.68; 2.7.1.68-RXN)
   enzyme: phosphatidylinositol 4 phosphate 5 kinase, encoded by PH02Gene09950, PH02Gene27027, PH02Gene30413, PH02Gene31011, PH02Gene31012, PH02Gene32032, PH02Gene10909, PH02Gene09284, PH02Gene21655, PH02Gene22070, PH02Gene30314, PH02Gene00904, PH02Gene03460, PH02Gene25082, PH02Gene18238, PH02Gene29991, PH02Gene09851, PH02Gene41302, PH02Gene38236, PH02Gene41433, PH02Gene02877, PH02Gene19246, PH02Gene45789, PH02Gene32322, PH02Gene43947, PH02Gene19491, PH02Gene51033, PH02Gene25412
4. a 1-phosphatidyl-1D-myo-inositol 5-phosphate + ATP => a 1-phosphatidyl-1D-myo-inositol 4,5-bisphosphate + ADP + H+ (EC 2.7.1.149; 2.7.1.149-RXN)
   no enzyme is linked to this step in the database
5. a 1-phosphatidyl-1D-myo-inositol 4,5-bisphosphate + H2O => a 1,2-diacyl-sn-glycerol + D-myo-inositol (1,4,5)-trisphosphate + H+ (EC 3.1.4.11; 3.1.4.11-RXN)
   enzyme: 1-phosphatidylinositol-4,5-bisphosphate phosphodiesterase, encoded by PH02Gene00071, PH02Gene04368, PH02Gene33609, PH02Gene44536, PH02Gene20170, PH02Gene16645, PH02Gene23554, PH02Gene34377, PH02Gene44166
   follows step 3

Genes (64): PH02Gene14589, PH02Gene05601, PH02Gene11521, PH02Gene13957, PH02Gene09920, PH02Gene28938, PH02Gene32808, PH02Gene13196, PH02Gene44892, PH02Gene05954, PH02Gene01252, PH02Gene33232, PH02Gene13904, PH02Gene47594, PH02Gene01207, PH02Gene21541, PH02Gene23887, PH02Gene33373, PH02Gene20585, PH02Gene40267, PH02Gene43473, PH02Gene00375, PH02Gene12227, PH02Gene15852, PH02Gene25837, PH02Gene50780, PH02Gene10814, PH02Gene09950, PH02Gene27027, PH02Gene30413, PH02Gene31011, PH02Gene31012, PH02Gene32032, PH02Gene10909, PH02Gene09284, PH02Gene21655, PH02Gene22070, PH02Gene30314, PH02Gene00904, PH02Gene03460, PH02Gene25082, PH02Gene18238, PH02Gene29991, PH02Gene09851, PH02Gene41302, PH02Gene38236, PH02Gene41433, PH02Gene02877, PH02Gene19246, PH02Gene45789, PH02Gene32322, PH02Gene43947, PH02Gene19491, PH02Gene51033, PH02Gene25412, PH02Gene00071, PH02Gene04368, PH02Gene33609, PH02Gene44536, PH02Gene20170, PH02Gene16645, PH02Gene23554, PH02Gene34377, PH02Gene44166
